Organism: Verminephrobacter eiseniae EF01-2. Proteins placed by automatic annotation (unreviewed entries).

Member: 2-methoxy-6-polyprenyl-1,4-benzoquinol methylase (EC 2.1.1.201); demethylmenaquinone methyltransferase (EC 2.1.1.163). Genes: ubiE (Veis_1318, A1WHH8)
  a 2-methoxy-6-(all-trans-polyprenyl)benzene-1,4-diol + S-adenosyl-L-methionine = a 5-methoxy-2-methyl-3-(all-trans-polyprenyl)benzene-1,4-diol + S-adenosyl-L-homocysteine + H(+) [RHEA:28286]
  a 2-demethylmenaquinol + S-adenosyl-L-methionine = a menaquinol + S-adenosyl-L-homocysteine + H(+) [RHEA:42640]
Member: 3-demethylubiquinol 3-O-methyltransferase (EC 2.1.1.64); 2-polyprenyl-6-hydroxyphenol methylase (EC 2.1.1.222). Genes: ubiG (Veis_3117, A1WMJ1)
  a 3-demethylubiquinol + S-adenosyl-L-methionine = a ubiquinol + S-adenosyl-L-homocysteine + H(+) [RHEA:44380]
  a 3-(all-trans-polyprenyl)benzene-1,2-diol + S-adenosyl-L-methionine = a 2-methoxy-6-(all-trans-polyprenyl)phenol + S-adenosyl-L-homocysteine + H(+) [RHEA:31411]
Other members. Genes: Veis_0464 (A1WF42), Veis_1321 (A1WHI1)

Pathway: ubiquinone biosynthesis (cofactor biosynthesis) in Verminephrobacter eiseniae EF01-2.
